Organism: Panicum hallii ("FIL2")

Inferred computationally, by protein orthology, from the curated rice pathway; names of forms and residue numbers follow that pathway's proteins.

Steps in order:

Reaction 1: Mannokinase
Inputs: Man + ATP
Outputs: Man6P + ADP
Compartment: cytosol
Enzyme or catalyst: Mannokinase, mannokinase activity (EC 2.7.1.7)
Where:
  Man = D-mannopyranose
  Man6P = D-mannopyranose 6-phosphate(2-)
  Mannokinase = any of GQ55_5G022800, GQ55_3G292200
Leads to: step 3, step 2
Leads on, in another pathway, to: mannose-6-phosphate->fructose-6-phosphate

Reaction 2: Conversion of F6P to M6P
Inputs: Fru(6)P
Outputs: Man6P
Compartment: cytosol
Enzyme or catalyst: mannose-6-phosphate isomerase, mannose-6-phosphate isomerase activity (EC 5.3.1.8)
Where:
  Fru(6)P = beta-D-fructofuranose 6-phosphate(2-)
  mannose-6-phosphate isomerase = any of GQ55_5G462000, GQ55_8G221000
Follows, from another pathway: Conversion of G6P to F6P
Leads to: step 3

Reaction 3: Conversion of M6P to M1P
Inputs: Man6P
Outputs: alpha-D-mannose 1-phosphate
Compartment: cytosol
Enzyme or catalyst: GQ55_7G335600, phosphomannomutase activity (EC 5.4.2.8)
Leads on, in another pathway, to: Conversion of M1P to GDP-mannose

Members (5): GQ55_3G292200, GQ55_5G022800, GQ55_5G462000, GQ55_7G335600, GQ55_8G221000

These steps make up the pathway: GDP-mannose metabolism
Plant Reactome R-PHA-1119628

Parent pathway: Carbohydrate metabolism